DTTP biosynthesis in Corticibacter populi

Class: Pyrimidine metabolism. Proteins placed by automatic annotation (unreviewed entries).

Member: thymidylate synthase (EC 2.1.1.45). Genes: thyA (D8I35_15925, A0A3M6QMJ2)
  dUMP + (6R)-5,10-methylene-5,6,7,8-tetrahydrofolate = 7,8-dihydrofolate + dTMP [RHEA:12104]
